A KEGG organism pathway
Organism: Galleria mellonella (greater wax moth) (Eukaryotes > Animals > Insects > Lepidoptera)
Projected from a reference pathway through KEGG orthologs, so not all of it need apply to this organism.
Only part of this genome's gene assignments is listed here.

Genes:
- 113518429: alpha-mannosidase 2-like [K01191; EC 3.2.1.24]
- alpha-Man-IIb (113519092): alpha-mannosidase 2 [K01191; EC 3.2.1.24]
- beta-Man (113519668): beta-mannosidase [K01192; EC 3.2.1.25]
- 113522173: lysosomal acid glucosylceramidase-like [K01201; EC 3.2.1.45]
- 113523581: lysosomal acid glucosylceramidase-like [K01201; EC 3.2.1.45]
- Fuca (113517595): tissue alpha-L-fucosidase [K01206; EC 3.2.1.51]
- ENGase (113514033): mannosyl-glycoprotein endo-beta-N-acetylglucosaminidase [K01227; EC 3.2.1.96]
- 113511409: lysosomal alpha-mannosidase-like isoform X1 [K12311; EC 3.2.1.24]
- 113512336: non-lysosomal glucosylceramidase [K17108; EC 3.2.1.45]
- FDL (113521640): beta-hexosaminidase Fdl [K20730; EC 3.2.1.52]

This pathway is Other glycan degradation - Galleria mellonella (greater wax moth).
KEGG pathway gmw00511
Class: Metabolism > Glycan biosynthesis and metabolism
